A KEGG organism pathway
Organism: Henckelia pumila (Eukaryotes > Plants > Eudicots > African violet family)
The steps and any description are KEGG's general ones. This genome's genes are matched to them by orthology.
Only part of this genome's gene assignments is listed here.

## Interactions and regulation (reference wiring, genes placed by orthology)
  140862941 [PEX1] is linked to 140879989 [PEX6] (relation type not given).
  140884327 [PEX7] is linked to 140864352 [PEX5] (relation type not given).

## Genes
  140881074: xanthine dehydrogenase/oxidase [K00106; EC 1.17.1.4, 1.17.3.2]
  140872888: sarcosine oxidase / L-pipecolate oxidase [K00306; EC 1.5.3.1, 1.5.3.7]
  140883191: phytanoyl-CoA hydroxylase [K00477; EC 1.14.11.18]
  140880526: alanine-glyoxylate transaminase / serine-glyoxylate transaminase / serine-pyruvate transaminase [K00830; EC 2.6.1.44, 2.6.1.45, 2.6.1.51]
  140866799: mevalonate kinase [K00869; EC 2.7.1.36]
  140886935: malonyl-CoA decarboxylase [K01578; EC 4.1.1.9]
  140893402: long chain acyl-CoA synthetase 1 [K01897; EC 6.2.1.3]
  140873182: NAD+ diphosphatase [K03426; EC 3.6.1.22]
  140879100: catalase [K03781; EC 1.11.1.6]
  140863662: superoxide dismutase [Cu-Zn] [K04565; EC 1.15.1.1]
  140863770: peroxin-2 [K06664; EC 2.3.2.27, 2.3.2.36]
  140883288: dehydrogenase/reductase SDR family member 4 [K11147; EC 1.1.-.-]
  140894613: 2-hydroxyacyl-CoA lyase [K12261; EC 4.1.2.63]
  140891143: peroxin-16 [K13335]
  140874911: peroxin-3 [K13336]
  140874824: peroxin-19 [K13337]
  140862941: peroxin-1 [K13338; EC 3.6.4.-]
  140879989: peroxin-6 [K13339; EC 3.6.4.-]
  140884327: peroxin-7 [K13341]
  140864352: peroxin-5 [K13342]
  140881138: peroxin-12 [K13345]
  140890890: peroxin-10 [K13346; EC 2.3.2.27]
  140891094: peroxisomal membrane protein 2 [K13347]
  140872079: protein Mpv17 [K13348]
  140864371: peroxisomal adenine nucleotide carrier 1-like [K13354]
  140866620: peroxisomal nicotinamide adenine dinucleotide carrier [K13354]
  140874939: peroxisomal adenine nucleotide carrier 1-like [K13354]
  140886748: peroxisomal nicotinamide adenine dinucleotide carrier-like [K13354]
  140891248: ATP-binding cassette, subfamily D (ALD), peroxisomal ABC transporter [K25819; EC 7.6.2.4]

Name of this pathway: Peroxisome - Henckelia pumila
KEGG pathway hpum04146
Class: Cellular Processes > Transport and catabolism
